A KEGG organism pathway
Organism: Thermomicrobium roseum (Prokaryotes > Bacteria > Thermomicrobiota > Thermomicrobium)
Projected from a reference pathway through KEGG orthologs, so not all of it need apply to this organism.
Only part of this genome's gene assignments is listed here.

Genes
  ligA (trd_0210): DNA ligase, NAD-dependent [K01972; EC 6.5.1.2]
  trd_0738: DNA polymerase III alpha subunit [K02337; EC 2.7.7.7]
  dnaN (trd_0714): DNA polymerase III, beta subunit [K02338; EC 2.7.7.7]
  trd_0002: DNA polymerase III tau and gamma subunits [K02341; EC 2.7.7.7]
  trd_0207: DNA polymerase III, epsilon subunit [K02342; EC 2.7.7.7]
  trd_0385: putative DNA polymerase III, epsilon chain (EC) [K02342; EC 2.7.7.7]
  trd_1114: DNA polymerase III epsilon subunit [K02342; EC 2.7.7.7]
  trd_1759: DNA polymerase III subunit gamma\/tau [K02343; EC 2.7.7.7]
  trd_1248: single-stranded DNA binding protein [K03111]
  mutS (trd_1109): DNA mismatch repair protein MutS [K03555]
  mutS (trd_A0449): DNA mismatch repair protein MutS [K03555]
  hexB (trd_1668): DNA mismatch repair protein HexB [K03572]
  trd_A0448: DNA mismatch repair protein MutL [K03572]
  xseA (trd_1700): exodeoxyribonuclease VII, large subunit [K03601; EC 3.1.11.6]
  xseB (trd_1701): exodeoxyribonuclease VII, small subunit [K03602; EC 3.1.11.6]
  trd_0305: ATP-dependent DNA helicase pcrA [K03657; EC 5.6.2.4]
  trd_0668: MutS2 family protein [K07456]
  recJ (trd_1194): single-stranded-DNA-specific exonuclease RecJ [K07462; EC 3.1.-.-]

This pathway is Mismatch repair - Thermomicrobium roseum.
KEGG pathway tro03430
Class: Genetic Information Processing > Replication and repair
